Isoprenoid biosynthesis in Arenibacter algicola SMS7

Genome GCF_002234495.1 (Bacteroidota); 8 of 18 orthologous groups present.

- GlpA, Glycerol-3-phosphate dehydrogenase (COG0578; EC 1.1.5.3): AREALGSMS7_RS05060 (WP_093977489.1, 555 aa)
- GpsA, Glycerol-3-phosphate dehydrogenase (COG0240; EC 1.1.1.94): AREALGSMS7_RS05055 (WP_031445738.1, 333 aa)
- HMG1, Hydroxymethylglutaryl-CoA reductase (COG1257; EC 1.1.1.34): AREALGSMS7_RS03670 (WP_093977296.1, 440 aa)
- ERG12, Mevalonate kinase (COG1577; EC 2.7.1.36): AREALGSMS7_RS03675 (WP_093977297.1, 307 aa), AREALGSMS7_RS03900 (WP_093977330.1, 312 aa)
- MVD1, Mevalonate pyrophosphate decarboxylase (COG3407; EC 4.1.1.33): AREALGSMS7_RS03895 (WP_093977329.1, 360 aa)
- Idi, Isopentenyldiphosphate isomerase (COG1443; EC 5.3.3.2): AREALGSMS7_RS23000 (WP_093980224.1, 185 aa), AREALGSMS7_RS24350 (WP_093980719.1, 177 aa)
- LldD, Isopentenyl-diphosphate delta-isomerase (COG1304; EC 5.3.3.2): AREALGSMS7_RS08415 (WP_093977998.1, 386 aa)
- IspA, Geranylgeranyl pyrophosphate synthase (COG0142; EC 2.5.1.10): AREALGSMS7_RS07825 (WP_093980509.1, 324 aa), AREALGSMS7_RS12105 (WP_093978546.1, 325 aa)
Not found in this genome: DAK1 (COG2376), GldA (COG0371), PksG (COG3425), ERG8 (COG3890), Dxr (COG0743), IspD (COG1211), IspE (COG1947), IspF (COG0245), IspG (COG0821), IspH (COG0761)
